Arginine and proline metabolism - Nitrosopumilus ureiphilus
KEGG pathway nue00330
Organism: Nitrosopumilus ureiphilus (Prokaryotes > Archaea > Nitrososphaerota > Nitrosopumilus)
Projected from a reference pathway through KEGG orthologs, so not all of it need apply to this organism.
Class: Metabolism > Amino acid metabolism

[Proline degradation, proline => glutamate (module M00970, complete in this genome)]
1. L-Proline => (S)-1-Pyrroline-5-carboxylate. L-Proline + Quinone <=> (S)-1-Pyrroline-5-carboxylate + Hydroquinone (R01253, EC 1.5.5.2). Catalysed by proline dehydrogenase: C5F50_03890.
2. (S)-1-Pyrroline-5-carboxylate <=> L-Glutamate 5-semialdehyde. L-Glutamate 5-semialdehyde <=> (S)-1-Pyrroline-5-carboxylate + H2O (R03314). Non-enzymatic.
3. L-Glutamate 5-semialdehyde => L-Glutamate. L-Glutamate 5-semialdehyde + NADP+ + H2O <=> L-Glutamate + NADPH + H+ (R13148, EC 1.2.1.88). Catalysed by 1-pyrroline-5-carboxylate dehydrogenase: C5F50_03885.

[Polyamine biosynthesis, arginine => agmatine => putrescine => spermidine (module M00133, partly present)]
1. L-Arginine => Agmatine. L-Arginine <=> Agmatine + CO2 (R00566, EC 4.1.1.19). Catalysed by arginine decarboxylase: C5F50_09015.
2. Agmatine => Putrescine. Agmatine + H2O <=> Putrescine + Urea (R01157, EC 3.5.3.11). Catalysed by agmatinase: C5F50_03880, speB (C5F50_06960).
3. New starting compound: S-Adenosyl-L-methionine => S-Adenosylmethioninamine. Reaction R00178. No gene is listed for this step.
4. S-Adenosylmethioninamine + Putrescine => Spermidine. Reaction R01920. No gene is listed for this step.

[Further reactions]
* Creatinine <=> Creatine. Creatinine + H2O <=> Creatine (R01884, EC 3.5.2.10). Catalysed by creatinine amidohydrolase: C5F50_01415.
* N-Methylhydantoin <=> N-Carbamoylsarcosine. ATP + N-Methylhydantoin + 2 H2O <=> ADP + Orthophosphate + N-Carbamoylsarcosine (R03187, EC 3.5.2.14). Catalysed by N-methylhydantoinase A: C5F50_06475.
* L-Glutamate 5-semialdehyde => L-Glutamate. L-Glutamate 5-semialdehyde + NAD+ + H2O <=> L-Glutamate + NADH + H+ (R00245, EC 1.2.1.88). Catalysed by 1-pyrroline-5-carboxylate dehydrogenase: C5F50_03885.
* (S)-1-Pyrroline-5-carboxylate => L-Glutamate. (S)-1-Pyrroline-5-carboxylate + NAD+ + 2 H2O <=> L-Glutamate + NADH + H+ (R00707, EC 1.2.1.88). Catalysed by 1-pyrroline-5-carboxylate dehydrogenase: C5F50_03885.
* L-4-Hydroxyglutamate semialdehyde => L-erythro-4-Hydroxyglutamate. L-erythro-4-Hydroxyglutamate + NADH + H+ <=> L-4-Hydroxyglutamate semialdehyde + NAD+ + H2O (R05051, EC 1.2.1.88). Catalysed by 1-pyrroline-5-carboxylate dehydrogenase: C5F50_03885.
* L-erythro-4-Hydroxyglutamate => (4R)-4-Hydroxy-2-oxoglutarate. L-erythro-4-Hydroxyglutamate + 2-Oxoglutarate <=> (4R)-4-Hydroxy-2-oxoglutarate + L-Glutamate (R05052, EC 2.6.1.1). Catalysed by aspartate aminotransferase: C5F50_04185, C5F50_06425, C5F50_10600.
* L-1-Pyrroline-3-hydroxy-5-carboxylate => L-erythro-4-Hydroxyglutamate. L-1-Pyrroline-3-hydroxy-5-carboxylate + NAD+ + 2 H2O <=> L-erythro-4-Hydroxyglutamate + NADH + H+ (R04444, EC 1.2.1.88). Catalysed by 1-pyrroline-5-carboxylate dehydrogenase: C5F50_03885.
* L-1-Pyrroline-3-hydroxy-5-carboxylate => L-erythro-4-Hydroxyglutamate. L-1-Pyrroline-3-hydroxy-5-carboxylate + NADP+ + 2 H2O <=> L-erythro-4-Hydroxyglutamate + NADPH + H+ (R04445, EC 1.2.1.88). Catalysed by 1-pyrroline-5-carboxylate dehydrogenase: C5F50_03885.

[Other genes on the map]
* C5F50_06420: TIGR00300 family protein [K28013; EC 4.3.1.12]

[Modules complete in this genome]
* Proline degradation, proline => glutamate (M00970)
